Ectoine biosynthesis in Stackebrandtia albiflava

Class: Amine and polyamine biosynthesis. Proteins placed by automatic annotation (unreviewed entries).

Sub-pathway: L-ectoine from L-aspartate 4-semialdehyde
Step 1 of 3: diaminobutyrate--2-oxoglutarate transaminase (EC 2.6.1.76). Genes: LX16_4341 (A0A562UR89)
  L-2,4-diaminobutanoate + 2-oxoglutarate = L-aspartate 4-semialdehyde + L-glutamate [RHEA:11160]
Step 2 of 3: diaminobutyrate acetyltransferase (EC 2.3.1.178). Genes: ectA (LX16_4342, A0A562UR79)
  L-2,4-diaminobutanoate + acetyl-CoA = (2S)-4-acetamido-2-aminobutanoate + CoA + H(+) [RHEA:16901]
Step 3 of 3: ectoine synthase (EC 4.2.1.108). Genes: ectC (LX16_4340, A0A562UR75)
  (2S)-4-acetamido-2-aminobutanoate = L-ectoine + H2O [RHEA:17281]
